Mycolic acid biosynthesis in Micromonospora chersina

Class: Lipid metabolism. Proteins placed by automatic annotation (unreviewed entries).

Member: enoyl-[acyl-carrier-protein] reductase (NADH) (EC 1.3.1.9). Genes: GA0070603_6007 (A0A1C6W0F8)
  a 2,3-saturated acyl-[ACP] + NAD(+) = a (2E)-enoyl-[ACP] + NADH + H(+) [RHEA:10240]
